One subsystem of EMBL GEMs Corynebacterium phocae M408 89 1, a genome-scale metabolic model of Corynebacterium phocae M408 89 1: 22 reactions and 27 genes.
The model file names no subsystems; reactions are grouped by the subsystem or pathway that their identifiers have in BiGG, VMH, KEGG or MetaCyc, so a group may be only a fragment of its pathway.

1. Enolase, EC 4.2.1.11
   D-Glycerate 2-phosphate <-> H2O + Phosphoenolpyruvate  (cytosol)
   Genes: WP_075734804.1

2. Pyruvate kinase, EC 2.7.1.40
   ADP + H+ + Phosphoenolpyruvate -> ATP + Pyruvate  (cytosol)
   Genes: WP_075736488.1

3. L-lactate dehydrogenase, EC 1.1.1.27
   L-Lactate + Nicotinamide adenine dinucleotide <-> H+ + Nicotinamide adenine dinucleotide - reduced + Pyruvate  (cytosol)
   Genes: WP_075735759.1

4. Pyruvate dehydrogenase, EC 2.3.1.12
   Coenzyme A + Nicotinamide adenine dinucleotide + Pyruvate -> Acetyl-CoA + CO2 + Nicotinamide adenine dinucleotide - reduced  (cytosol)
   Genes: WP_075732546.1 and WP_075733333.1 and WP_075733430.1

5. Fructose-bisphosphate aldolase, EC 4.1.2.13
   D-Fructose 1,6-bisphosphate <-> Dihydroxyacetone phosphate + Glyceraldehyde 3-phosphate  (cytosol)
   Genes: WP_075735791.1

6. Triose-phosphate isomerase, EC 5.3.1.1
   Dihydroxyacetone phosphate <-> Glyceraldehyde 3-phosphate  (cytosol)
   Genes: WP_075734009.1

7. Fructose 6-phosphate aldolase, EC 4.1.2
   D-Fructose 6-phosphate <-> Dihydroxyacetone + Glyceraldehyde 3-phosphate  (cytosol)

8. Glyceraldehyde-3-phosphate dehydrogenase, EC 1.2.1.59
   Glyceraldehyde 3-phosphate + Nicotinamide adenine dinucleotide + Phosphate <-> 3-Phospho-D-glyceroyl phosphate + H+ + Nicotinamide adenine dinucleotide - reduced  (cytosol)
   Genes: WP_075734005.1 or WP_075734964.1

9. Phosphoglycerate kinase, EC 2.7.2.3
   3-Phospho-D-glycerate + ATP <-> 3-Phospho-D-glyceroyl phosphate + ADP  (cytosol)
   Genes: WP_075734007.1

10. Fructose-bisphosphatase, EC 3.1.3.11
   D-Fructose 1,6-bisphosphate + H2O -> D-Fructose 6-phosphate + Phosphate  (cytosol)
   Genes: WP_075734775.1 or WP_075735196.1

11. Glucose-6-phosphate isomerase, EC 5.3.1.9
   D-Glucose 6-phosphate <-> D-Fructose 6-phosphate  (cytosol)
   Genes: WP_075735061.1

12. Glycine-cleavage complex, EC 1.8.1.4
   Nicotinamide adenine dinucleotide + Dihydrolipolprotein -> H+ + Nicotinamide adenine dinucleotide - reduced + Lipoylprotein  (cytosol)

13. PEPCK re, EC 4.1.1.32
   GTP + Oxaloacetate -> CO2 + GDP + Phosphoenolpyruvate  (cytosol)
   Genes: WP_075735914.1

14. Phosphoglycerate mutase, EC 5.4.2.12
   D-Glycerate 2-phosphate <-> 3-Phospho-D-glycerate  (cytosol)
   Genes: WP_075732669.1 or WP_075733345.1 or WP_075733797.1 or WP_075736360.1

15. Glucose-6-phosphate phosphatase, EC 3.1.3.9
   D-Glucose 6-phosphate + H2O -> D-Glucose + Phosphate  (cytosol)
   Genes: WP_075736009.1 or WP_084559738.1

16. Hexokinase (D-glucose:ATP), EC 2.7.1.2
   ATP + D-Glucose -> ADP + D-Glucose 6-phosphate + H+  (cytosol)
   Genes: WP_075733458.1 or WP_075733524.1

17. 1,4-alpha-glucan branching enzyme (glycogen -> bglycogen), EC 2.4.1.18
   Glycogen -> Branching glycogen  (cytosol)
   Genes: WP_075734573.1

18. Glycogen phosphorylase, EC 2.4.1.1
   Branching glycogen + Phosphate -> D-Glucose 1-phosphate  (cytosol)
   Genes: WP_075733579.1

19. Glucose-1-phosphate adenylyltransferase, EC 2.7.7.27
   ATP + D-Glucose 1-phosphate + H+ -> ADPglucose + Diphosphate  (cytosol)
   Genes: WP_075734697.1

20. Glycogen synthase (ADPGlc), EC 2.4.1.21
   ADPglucose -> ADP + Glycogen + H+  (cytosol)

21. Glycogen phosphorylase
   Glycogen + Phosphate -> D-Glucose 1-phosphate  (cytosol)
   Genes: WP_075733579.1 or WP_075734573.1

22. Glycogen debranching enzyme (bglycogen -> glycogen), EC 2.4.1.18
   Branching glycogen -> Glycogen  (cytosol)
   Genes: WP_075733561.1

Subsystem: Glycolysis / Gluconeogenesis